AGORA2 Bifidobacterium animalis subsp animalis YL2: Tyrosine metabolism
Organism: Bifidobacterium animalis subsp animalis YL2
4 reactions and 5 genes.

reaction | equation | compartment | EC | gene rule | PMID
Arogenate dehydrogenase (NAD+) | L-Arogenate + NAD+ ⇌ CO2 + NADH + L-tyrosine | cytosol | 1.3.1.43 | Bifidobacterium_animalis_subsp_animalis_YL2__.RAST.CDS.1188 | -
Arogenate dehydrogenase (NADP+) | L-Arogenate + NADP+ ⇌ CO2 + NADPH + L-tyrosine | cytosol | 1.3.1.78 | Bifidobacterium_animalis_subsp_animalis_YL2__.RAST.CDS.1188 | -
Tyrosine Transaminase | 2-Oxoglutarate + L-tyrosine ⇌ 3-(4-hydroxyphenyl)pyruvate + L-glutamate | cytosol | 2.6.1.1, 2.6.1.5, 2.6.1.57, 2.6.1.9 | (Bifidobacterium_animalis_subsp_animalis_YL2__.RAST.CDS.1384 or Bifidobacterium_animalis_subsp_animalis_YL2__.RAST.CDS.311 or Bifidobacterium_animalis_subsp_animalis_YL2__.RAST.CDS.1068) or (Bifidobacterium_animalis_subsp_animalis_YL2__.RAST.CDS.1114 and unknown gene) | -
prephenate dehydrogenase | NAD+ + Prephenate → 3-(4-hydroxyphenyl)pyruvate + CO2 + NADH | cytosol | 1.3.1.12 | - | -